Pathway: Butanoate metabolism - Hymenobacter cellulosilyticus
KEGG pathway hcu00650
Organism: Hymenobacter cellulosilyticus (Prokaryotes > Bacteria > Bacteroidota > Hymenobacter)
Genes are placed on KEGG's reference pathway by orthology. The organism may not use every step.
Class: Metabolism > Carbohydrate metabolism

[Reactions]
  Acetyl-CoA <=> Acetoacetyl-CoA. 2 Acetyl-CoA <=> CoA + Acetoacetyl-CoA (R00238, EC 2.3.1.9). Catalysed by acetyl-CoA C-acetyltransferase: MUN79_17270.
  (S)-3-Hydroxy-3-methylglutaryl-CoA => Acetoacetate + Acetyl-CoA. (S)-3-Hydroxy-3-methylglutaryl-CoA <=> Acetyl-CoA + Acetoacetate (R01360, EC 4.1.3.4). Catalysed by hydroxymethylglutaryl-CoA lyase: MUN79_18755.
  Acetoacetate <=> Acetoacetyl-CoA. Succinyl-CoA + Acetoacetate <=> Succinate + Acetoacetyl-CoA (R00410, EC 2.8.3.5). Catalysed by 3-oxoacid CoA-transferase subunit A: MUN79_26040; 3-oxoacid CoA-transferase subunit B: MUN79_26050.
  Succinate <=> Fumarate. Quinone + Succinate <=> Hydroquinone + Fumarate (R02164, EC 1.3.5.1). Catalysed by succinate dehydrogenase iron-sulfur subunit: MUN79_13405; succinate dehydrogenase cytochrome b subunit: MUN79_13415.
  Pyruvate => (S)-2-Acetolactate. (S)-2-Acetolactate + CO2 <=> 2 Pyruvate (R00226, EC 2.2.1.6). Catalysed by acetolactate synthase I/III small subunit: ilvN (MUN79_27555).
  Butanoyl-CoA => Crotonoyl-CoA. Butanoyl-CoA + FAD <=> FADH2 + Crotonoyl-CoA (R01175, EC 1.3.8.1). Catalysed by butyryl-CoA dehydrogenase: MUN79_00820.
  Crotonoyl-CoA <=> (S)-3-Hydroxybutanoyl-CoA. (S)-3-Hydroxybutanoyl-CoA <=> Crotonoyl-CoA + H2O (R03026, EC 4.2.1.150). Catalysed by short-chain-enoyl-CoA hydratase: MUN79_01150.
  (S)-3-Hydroxybutanoyl-CoA <=> Acetoacetyl-CoA. (S)-3-Hydroxybutanoyl-CoA + NAD+ <=> Acetoacetyl-CoA + NADH + H+ (R01975, EC 1.1.1.35). Catalysed by 3-hydroxyacyl-CoA dehydrogenase: MUN79_07785.
  (S)-3-Hydroxybutanoyl-CoA <=> Acetoacetyl-CoA. (S)-3-Hydroxybutanoyl-CoA + NADP+ <=> Acetoacetyl-CoA + NADPH + H+ (R01976, EC 1.1.1.157). Catalysed by 3-hydroxybutyryl-CoA dehydrogenase: MUN79_12140, MUN79_19120.
